NID2
Organism: Ovis aries

Receptors in cell-cell communication lists:
COL13A1: listed by ConnectomeDB2025; inferred from the human pair; PMID 11956183
LGR4: listed by ConnectomeDB2025; inferred from the human pair; PMID 36354004